L-threonine degradation via oxydo-reductase pathway in Rhizobium freirei PRF 81

Class: Amino-acid degradation. Proteins placed by automatic annotation (unreviewed entries).

Sub-pathway: glycine from L-threonine
Step 1 of 2: L-threonine 3-dehydrogenase (EC 1.1.1.103). Genes: tdh (RHSP_48274, N6V418)
  L-threonine + NAD(+) = (2S)-2-amino-3-oxobutanoate + NADH + H(+) [RHEA:13161]
Step 2 of 2: glycine C-acetyltransferase (EC 2.3.1.29). Genes: kbl (RHSP_48295, N6V9X2)
  glycine + acetyl-CoA = (2S)-2-amino-3-oxobutanoate + CoA [RHEA:20736]
